Protein ubiquitination in Microcebus murinus

Class: Protein modification. Proteins placed by automatic annotation (unreviewed entries).

Member: small monomeric GTPase (EC 3.6.5.2). Genes: RAB40B (A0A8C5V601), RAB40C (A0A8C5VHV7)
  GTP + H2O = GDP + phosphate + H(+) [RHEA:19669]
Member: non-specific serine/threonine protein kinase (EC 2.7.11.1). Genes: DCAF1 (A0A8B7GU64)
  L-threonyl-[protein] + ATP = O-phospho-L-threonyl-[protein] + ADP + H(+) [RHEA:46608]
  L-seryl-[protein] + ATP = O-phospho-L-seryl-[protein] + ADP + H(+) [RHEA:17989]
Other members. Genes: RNF2 (A0A8B7EC37), RNF166 (A0A8B7EEE5), ANAPC4 (A0A8B7EF51), SH3RF3 (A0A8B7EFP8), UBR7 (A0A8B7EIG2), ASB2 (A0A8B7EIJ8), WSB1 (A0A8B7ELY4), NEURL2 (A0A8B7ET65), KCTD21 (A0A8B7EX93), MIB1 (A0A8B7F1B7), RNF126 (A0A8B7F2Z5), CBLL1 (A0A8B7F3I2), CUL3 (A0A8B7F9Y8), UBA1 (A0A8B7FB87), ASB12 (A0A8B7FBC7), MYLIP (A0A8B7FKC8), RNF41 (A0A8B7FKE2), RNF182 (A0A8B7FKJ5), ASB18 (A0A8B7FMS7), FBXO11 (A0A8B7FR89), SOCS3 (A0A8B7FRY5), DCAF11 (A0A8B7FS56), WSB2 (A0A8B7FS78), ASB8 (A0A8B7FSA6), PELI3 (A0A8B7FUU2), SOCS4 (A0A8B7FWV8), SMURF1 (A0A8B7FY50), DTX2 (A0A8B7FYG7), TULP4 (A0A8B7FZQ9), SKP1 (A0A8B7G5V0), LTN1 (A0A8B7GBG6), RNF43 (A0A8B7GBS4), ASB7 (A0A8B7GCT6), PELI1 (A0A8B7GD71), RNF114 (A0A8B7GGM1), RNF20 (A0A8B7GMT6), CISH (A0A8B7GTX8), ASB5 (A0A8B7GTY9), ASB6 (A0A8B7GVY0), KLHL25 (A0A8B7H0Q9), HECTD1 (A0A8B7H0T3), SOCS2 (A0A8B7H5F9), MIB2 (A0A8B7H622), KLHL22 (A0A8B7H6I8), HECW2 (A0A8B7H7B0), MARCHF9 (A0A8B7H7R4), CBLB (A0A8B7H7V4), RNF146 (A0A8B7H8H7), ASB3 (A0A8B7H999), DTX3 (A0A8B7HA98), DZIP3 (A0A8B7HAJ0), PRPF19 (A0A8B7HAQ4), RNF138 (A0A8B7HKK5), SIAH3 (A0A8B7HKV8), NEDD4 (A0A8B7HLR6), RNF13 (A0A8B7HMG2), TTC3 (A0A8B7HML5), DCAF13 (A0A8B7HPM7), KLHL15 (A0A8B7HQD4), LOC105882248 (A0A8B7HSG1), ASB16 (A0A8B7HVM9), ASB10 (A0A8B7HWD7), ASB17 (A0A8B7HYR6), RING1 (A0A8B7I750), KEAP1 (A0A8B7I7C9), SPSB1 (A0A8B7IAQ3), RNF170 (A0A8B7WRX2), SOCS6 (A0A8B7WSM9), CHFR (A0A8B7WTK9), UBA6 (A0A8B7WWQ0), CRBN (A0A8B7WX43), CUL4B (A0A8B7WZ24), UBR3 (A0A8B7X8A1), TRIP12 (A0A8B7X9J4), ASB15 (A0A8B7XC02), HECW1 (A0A8B7XCG4), CUL1 (A0A8B7XDJ7), CUL5 (A0A8C5UIC8), CUL2 (A0A8C5UKE6), CBLC (A0A8C5UKJ9), ENSMICG00000001726.3 (A0A8C5UMN5), MYCBP2 (A0A8C5UMP1), MKRN1 (A0A8C5UN91), ANAPC16 (A0A8C5UPI0), UBR2 (A0A8C5UPT7), RNF40 (A0A8C5UPV2), FBXO32 (A0A8C5UPZ3), SPSB2 (A0A8C5UQ56), ASB1 (A0A8C5UQF1), SPSB3 (A0A8C5UR20), KLHL3 (A0A8C5URJ2), KLHL20 (A0A8C5URT4), UBR1 (A0A8C5USB1), UBE4B (A0A8C5USW4), ASB14 (A0A8C5USY6), SPOP (A0A8C5UT73), ENSMICG00000006388.3 (A0A8C5UTE9), UBAC1 (A0A8C5UTI6), NEDD4L (A0A8C5UTL2), CBL (A0A8C5UTX8), TRAF6 (A0A8C5UUS0), FBXO5 (A0A8C5UVL6), SMURF2 (A0A8C5UVW2), ENSMICG00000009200.3 (A0A8C5UX33), KLHL17 (A0A8C5V1E5), RAD18 (A0A8C5V1L2), DTX1 (A0A8C5V1P5), CUL4A (A0A8C5V1U2), RNF167 (A0A8C5V256), RBCK1 (A0A8C5V4S3), UHRF1 (A0A8C5V5P9), SHARPIN (A0A8C5V7C6), ENSMICG00000029672.2 (A0A8C5V7R5), RNF185 (A0A8C5V840), DDB1 (A0A8C5V863), SYVN1 (A0A8C5V8S5), ITCH (A0A8C5VBA9), UBE3A (A0A8C5VC64), ENSMICG00000026904.2 (A0A8C5VEF9), FBXO31 (A0A8C5VF09), UBE4A (A0A8C5VH16), MARCHF4 (A0A8C5VJ81), ENSMICG00000010879.3 (A0A8C5VKH8), SH3RF1 (A0A8C5VN76), WWP1 (A0A8C5VQK4), UHRF2 (A0A8C5VS53), LOC105875687 (A0A8C5VTP1), SOCS5 (A0A8C5VVK7), UBR5 (A0A8C5VVR9), SOCS7 (A0A8C5W846), ENSMICG00000029141.2 (A0A8C5W941), ASB4 (A0A8C5XC74), ANAPC5 (A0A8C5XJL6), FBXL5 (A0A8C5XK12), RNF8 (A0A8C5XL73), WWP2 (A0A8C5XM86), ENSMICG00000033510.2 (A0A8C5XMI7), FBXO9 (A0A8C5XVH3), DTX4 (A0A8C5XZ57), RNF5 (A0A8C5XZC7), ENSMICG00000047438.1 (A0A8C5Y0R1), RNF125 (A0A8C5Y2V6), ENSMICG00000047304.1 (A0A8C5Y367), UBA7 (A0A8C5YAI4), ASB9 (A0A8C5YAP4), ENSMICG00000042262.1 (A0A8C5YB15), KLHL21 (A0A8C5YD39), SOCS1 (A0A8C5YDI7), DTX3L (A0A8C5YEQ1), FBXO45 (A0A8C5YG82), RNF168 (A0A8C5YH43), SIAH2 (A0A8C5YHX0), SPSB4 (A0A8C5YIW1), RGS22 (A0A8C6ECJ4), ZNRF3 (A0A8C6EDH8)
